MapMan bin: Lipid metabolism > fatty acid biosynthesis > plastidial fatty acid synthase (ptFAS) system > termination of fatty acid chains > oleoyl-ACP thioesterase (FATA)
Species: Populus trichocarpa
Database: MapMan bin assignment (PLAZA 5.0)
Identifier: 5.1.4.7.1
Parent bin: Lipid metabolism > fatty acid biosynthesis > plastidial fatty acid synthase (ptFAS) system > termination of fatty acid chains

Genes assigned to this bin (1):
- LOC7459493 (oleoyl-acyl carrier protein thioesterase 1, chloroplastic)
